Ubiquinone biosynthesis in Edolisoma coerulescens

Class: Cofactor biosynthesis. Proteins placed by automatic annotation (unreviewed entries).

Member: 4-hydroxybenzoate polyprenyltransferase (EC 2.5.1.39). Genes: Ubiad1 (EDOCOE_R07312, A0A7K9N8R1)
  all-trans-decaprenyl diphosphate + 4-hydroxybenzoate = 4-hydroxy-3-(all-trans-decaprenyl)benzoate + diphosphate [RHEA:44564]
  menadiol + (2E,6E,10E)-geranylgeranyl diphosphate = menaquinol-4 + diphosphate [RHEA:74083]
Other members. Genes: Coq8a (EDOCOE_R10733, A0A7K9MYY2), Coq9 (EDOCOE_R12739, A0A7K9ND60)
